Glycerol degradation via glycerol kinase pathway in Blastomyces percursus

Class: Polyol metabolism. Proteins placed by automatic annotation (unreviewed entries).

Other members. Genes: ACJ73_00027 (A0A1J9QKI8), ACJ73_06950 (A0A1J9R267)
